Nicotinate and nicotinamide metabolism in unclassified Bacteroides (metagenomic species pangenome msp_0502)
Subsystem of Gut microbiome atlas model msp_0502, a genome-scale metabolic model of unclassified Bacteroides (metagenomic species pangenome msp_0502). It holds 16 reactions.
The model file names no subsystems; reactions are grouped by the subsystem or pathway that their identifiers have in BiGG, VMH, KEGG or MetaCyc, so a group may be only a fragment of its pathway.

- H2O + NAD => AMP + Nicotinamide ribonucleotide in the cytosol. NAD+ phosphohydrolase (EC 3.6.1.22, 3.6.1.9), no gene assigned.
- ATP + Nicotinamide ribonucleotide <=> NAD + PPi in the cytosol. ATP:nicotinamide-nucleotide adenylyltransferase (EC 2.7.7.1, 2.7.7.18), no gene assigned.
- H2O + Nicotinamide ribonucleotide => NH3 + Nicotinate ribonucleotide in the cytosol. Nicotinamide-D-ribonucleotide amidohydrolase (EC 3.5.1.42), no gene assigned.
- PPi + Nicotinate ribonucleotide <=> H+ + PRPP + Niacin in the cytosol. Nicotinate D-ribonucleotide:pyrophosphate phosphoribosyltransferase (EC 2.4.2.11), no gene assigned.
- CO2 + PPi + Nicotinate ribonucleotide <=> 2 H+ + PRPP + Quinolinate in the cytosol. Nicotinate-nucleotide:pyrophosphate phosphoribosyltransferase (EC 2.4.2.19), no gene assigned.
- Phosphate + Nicotinate D-ribonucleoside <=> Niacin + Ribose 1-phosphate in the cytosol. Nicotinate D-ribonucleoside:orthophosphate ribosyltransferase (EC 2.4.2.1), no gene assigned.
- Phosphate + N-Ribosylnicotinamide <=> Nicotinamide + Ribose 1-phosphate in the cytosol. N-Ribosylnicotinamide:orthophosphate ribosyltransferase (EC 2.4.2.1), no gene assigned.
- H2O + Nicotinamide => NH3 + Niacin in the cytosol. Nicotinamide amidohydrolase (EC 3.5.1.19), no gene assigned.
- ATP + Nicotinate ribonucleotide <=> PPi + Deamido-NAD in the cytosol. ATP:nicotinamide-nucleotide adenylyltransferase (EC 2.7.7.1, 2.7.7.18), no gene assigned.
- H2O + ATP + L-Glutamine + Deamido-NAD => NAD + PPi + AMP + L-Glutamate in the cytosol. Deamido-NAD+:L-glutamine amido-ligase (AMP-forming) (EC 6.3.5.1), no gene assigned.
- H2O + Deamido-NAD => AMP + Nicotinate ribonucleotide in the cytosol. Deamino-NAD+ nucleotidohydrolase (EC 3.6.1.9, 3.6.1.22), no gene assigned.
- H2O + Nicotinate ribonucleotide => Phosphate + H+ + Nicotinate D-ribonucleoside in the cytosol. Nicotinate D-ribonucleotide phosphohydrolase (EC 3.1.3.5), no gene assigned.
- H2O + Nicotinamide ribonucleotide => Phosphate + H+ + N-Ribosylnicotinamide in the cytosol. Nicotinamide ribonucleotide phosphohydrolase (EC 3.1.3.5), no gene assigned.
- ATP + NAD => NADP + ADP in the cytosol. ATP:NAD+ 2'-phosphotransferase (EC 2.7.1.23), no gene assigned.
- O2 + L-Aspartate => H2O2 + H+ + Iminoaspartate in the cytosol. L-aspartate oxidase (EC 1.4.3.16), no gene assigned.
- Glycerone-phosphate + Iminoaspartate => 2 H2O + Phosphate + H+ + Quinolinate in the cytosol. quinolinate synthase (EC 2.5.1.72), no gene assigned.